Redox homeostasis > thiol-based redox regulation > peroxiredoxin activities > atypical 2-Cys peroxiredoxin (PrxQ)
Olea europaea, MapMan bin assignment (PLAZA 5.0)

Identifier: 10.4.2.2
Parent bin: Redox homeostasis > thiol-based redox regulation > peroxiredoxin activities

Genes assigned to this bin (2):
- Oeu028117.1
- Oeu055329.1
